A KEGG organism pathway
Organism: Pseudanabaena galeata (Prokaryotes > Bacteria > Cyanobacteriota > Pseudanabaena)
Genes are placed on KEGG's reference pathway by orthology. The organism may not use every step.
Only part of this genome's gene assignments is listed here.

Reactions:
  gamma-L-Glutamyl-L-cysteine => Glutathione. ATP + gamma-L-Glutamyl-L-cysteine + Glycine <=> ADP + Orthophosphate + Glutathione (R00497, EC 6.3.2.3). Catalysed by glutathione synthase: gshB (OA858_18045).
  Cys-Gly => Glycine + L-Cysteine. Cys-Gly + H2O <=> L-Cysteine + Glycine (R00899, EC 3.4.11.2). Catalysed by aminopeptidase N: OA858_05965.
  R-S-Cysteinylglycine => S-Substituted L-cysteine + Glycine. R-S-Cysteinylglycine + H2O <=> S-Substituted L-cysteine + Glycine (R04951, EC 3.4.11.2). Catalysed by aminopeptidase N: OA858_05965.
  NADP+ => NADPH. Isocitrate + NADP+ <=> 2-Oxoglutarate + CO2 + NADPH + H+ (R00267, EC 1.1.1.42). Catalysed by isocitrate dehydrogenase: OA858_07565.
  NADP+ => NADPH. 6-Phospho-D-gluconate + NADP+ <=> D-Ribulose 5-phosphate + CO2 + NADPH + H+ (R01528, EC 1.1.1.44). Catalysed by 6-phosphogluconate dehydrogenase: gnd (OA858_14400).
  NADP+ => NADPH. beta-D-Glucose 6-phosphate + NADP+ <=> D-Glucono-1,5-lactone 6-phosphate + NADPH + H+ (R02736, EC 1.1.1.363, 1.1.1.49). Catalysed by glucose-6-phosphate 1-dehydrogenase: zwf (OA858_09110).

The pathway described above: Glutathione metabolism - Pseudanabaena galeata
KEGG pathway pgx00480
Class: Metabolism > Metabolism of other amino acids
